MapMan bin: RNA processing > RNA export > TREX/THO ribonucleoparticle (RNP) trafficking complex > mRNA export adaptor activities > mRNA-binding adaptor (ALY/Tho4)
Species: Chenopodium quinoa
Database: MapMan bin assignment (MapMan store resource 546)
Identifier: 16.3.2.2.1
Parent bin: RNA processing > RNA export > TREX/THO ribonucleoparticle (RNP) trafficking complex > mRNA export adaptor activities

Genes assigned to this bin (4):
aur62001823-ra, aur62002917-ra, aur62009610-ra, aur62035276-ra
